Pyrimidine metabolism - Candidatus Azoamicus ciliaticola
KEGG pathway acil00240
Organism: Candidatus Azoamicus ciliaticola (Prokaryotes > Bacteria > other Gammaproteobacteria > Azoamicus)
Projected from a reference pathway through KEGG orthologs, so not all of it need apply to this organism.
Only part of this genome's gene assignments is listed here.
Class: Metabolism > Nucleotide metabolism

Reactions
dUDP <=> dUTP. ATP + dUDP <=> ADP + dUTP (R02331, EC 2.7.4.6). Catalysed by nucleoside-diphosphate kinase: ndk (ESZ_00089).
dTDP <=> dTTP. ATP + dTDP <=> ADP + dTTP (R02093, EC 2.7.4.6). Catalysed by nucleoside-diphosphate kinase: ndk.
UDP <=> UTP. ATP + UDP <=> ADP + UTP (R00156, EC 2.7.4.6). Catalysed by nucleoside-diphosphate kinase: ndk.
CTP <=> CDP. ATP + CDP <=> ADP + CTP (R00570, EC 2.7.4.6). Catalysed by nucleoside-diphosphate kinase: ndk.
Deoxyuridine => dUMP. ATP + Deoxyuridine <=> ADP + dUMP (R02099, EC 2.7.1.21). Catalysed by thymidine kinase: tdk (ESZ_00249).
Thymidine => dTMP. ATP + Thymidine <=> ADP + dTMP (R01567, EC 2.7.1.21). Catalysed by thymidine kinase: tdk.
dCDP <=> dCTP. ATP + dCDP <=> ADP + dCTP (R02326, EC 2.7.4.6). Catalysed by nucleoside-diphosphate kinase: ndk.
2'-Deoxy-5-hydroxymethylcytidine-5'-diphosphate => 2'-Deoxy-5-hydroxymethylcytidine-5'-triphosphate. 2'-Deoxy-5-hydroxymethylcytidine-5'-diphosphate + ATP <=> 2'-Deoxy-5-hydroxymethylcytidine-5'-triphosphate + ADP (R00139, EC 2.7.4.6). Catalysed by nucleoside-diphosphate kinase: ndk.
